Glutamate metabolism in Campylobacter hyointestinalis subsp hyointestinalis LMG 9260
Subsystem of AGORA2 Campylobacter hyointestinalis subsp hyointestinalis LMG 9260, a genome-scale metabolic model of Campylobacter hyointestinalis subsp hyointestinalis LMG 9260, version 2.01. It holds 6 reactions and 11 genes.

- 2-Oxoglutarate + D-alanine ⇌ D-Glutamate + Pyruvate in the cytosol. D-alanine transaminase (EC 2.6.1.21), encoded by g.240203.CDS.1724.
- D-Glutamate ⇌ L-glutamate in the cytosol. glutamate racemase (EC 5.1.1.3), encoded by g.240203.CDS.1437 or g.240203.CDS.91.
- ATP + L-glutamate + Ammonium → ADP + L-glutamine + H+ + phosphate in the cytosol. Glutamine Synthetase (EC 6.3.1.2), encoded by g.240203.CDS.147.
- 2 L-glutamate + NADP+ ⇌ 2-Oxoglutarate + L-glutamine + H+ + NADPH in the cytosol. L-Glutamate:NADP+ oxidoreductase (transaminating) (EC 1.4.1.13), encoded by g.240203.CDS.616 and (g.240203.CDS.1737 or g.240203.CDS.594 or g.240203.CDS.875 or g.240203.CDS.640).
- L-glutamate + H2O + NADP+ ⇌ 2-Oxoglutarate + H+ + NADPH + Ammonium in the cytosol. glutamate dehydrogenase (NADP) (EC 1.4.1.4), encoded by g.240203.CDS.442.
- L-glutamate + H+ → 4-Aminobutanoate + CO2 in the cytosol. Glutamate Decarboxylase (EC 4.1.1.15), encoded by g.240203.CDS.744.

Genes: g.240203.CDS.1724, g.240203.CDS.147, g.240203.CDS.744, g.240203.CDS.442, g.240203.CDS.616, g.240203.CDS.1737, g.240203.CDS.594, g.240203.CDS.875, g.240203.CDS.640, g.240203.CDS.1437, g.240203.CDS.91